AGORA2 Pasteurella caecimuris NM44 TS2 9: Thiamine metabolism
Organism: Pasteurella caecimuris NM44 TS2 9
6 reactions and 4 genes.
Reactions are grouped by the subsystem they have in other AGORA2 strains.

reaction | equation | compartment | EC | gene rule | PMID
HETZK: hydroxyethylthiazole kinase | 4-Methyl-5-(2-hydroxyethyl)-thiazole + ATP → 4-Methyl-5-(2-phosphoethyl)-thiazole + ADP + H+ | cytoplasm | 2.7.1.50 | Pasteurella_caecimuris_NM44_TS2_9__.RAST.CDS.2371 | -
TMPPP: thiamine-phosphate diphosphorylase | 2-Methyl-4-amino-5-hydroxymethylpyrimidine diphosphate + 4-Methyl-5-(2-phosphoethyl)-thiazole + H+ → Diphosphate + Thiamin monophosphate | cytoplasm | 2.5.1.3 | Pasteurella_caecimuris_NM44_TS2_9__.RAST.CDS.2373 | -
TMPK: thiamine-phosphate kinase | ATP + Thiamin monophosphate → ADP + Thiamine diphosphate | cytoplasm | 2.7.4.16 | Pasteurella_caecimuris_NM44_TS2_9__.RAST.CDS.2424 | -
HMPK1: hydroxymethylpyrimidine kinase (ATP) | 4-Amino-5-hydroxymethyl-2-methylpyrimidine + ATP → 4-Amino-2-methyl-5-phosphomethylpyrimidine + ADP + H+ | cytoplasm | 2.7.1.49 | Pasteurella_caecimuris_NM44_TS2_9__.RAST.CDS.2372 | -
PMPK: phosphomethylpyrimidine kinase | 4-Amino-2-methyl-5-phosphomethylpyrimidine + ATP → 2-Methyl-4-amino-5-hydroxymethylpyrimidine diphosphate + ADP | cytoplasm | 2.7.4.7 | Pasteurella_caecimuris_NM44_TS2_9__.RAST.CDS.2372 | -
TMDPK: Thiamin Pyrophosphokinase (Ec 2.7.6.2) | ATP + Thiamin → AMP + H+ + Thiamine diphosphate | cytoplasm | 2.7.6.2 | - | -

Genes: Pasteurella_caecimuris_NM44_TS2_9__.RAST.CDS.2371, Pasteurella_caecimuris_NM44_TS2_9__.RAST.CDS.2372, Pasteurella_caecimuris_NM44_TS2_9__.RAST.CDS.2424, Pasteurella_caecimuris_NM44_TS2_9__.RAST.CDS.2373